5-phospho-alpha-D-ribose 1-diphosphate biosynthesis in Triplophysa tibetana

Class: Metabolic intermediate biosynthesis. Proteins placed by automatic annotation (unreviewed entries).

Other members. Genes: E1301_Tti013700 (A0A5A9NJS2), E1301_Tti018925 (A0A5A9P422)
